Organism: Pseudomethylobacillus aquaticus. Proteins placed by automatic annotation (unreviewed entries).

Sub-pathway: precorrin-2 from uroporphyrinogen III
Step 1 of 1: uroporphyrinogen-III C-methyltransferase (EC 2.1.1.107); sirohydrochlorin ferrochelatase (EC 4.99.1.4); precorrin-2 dehydrogenase (EC 1.3.1.76). Genes: cobA (ED236_03575, A0A3N0V6V9)
  uroporphyrinogen III + 2 S-adenosyl-L-methionine = precorrin-2 + 2 S-adenosyl-L-homocysteine + H(+) [RHEA:32459]
  siroheme + 2 H(+) = sirohydrochlorin + Fe(2+) [RHEA:24360]
  precorrin-2 + NAD(+) = sirohydrochlorin + NADH + 2 H(+) [RHEA:15613]

Not placed at a step:
Other members. Genes: cobA (ED236_05735, A0A3N0V3P6)

Pathway: siroheme biosynthesis (porphyrin-containing compound metabolism) in Pseudomethylobacillus aquaticus.
